Protein lipoylation via endogenous pathway in Halalkaliarchaeum desulfuricum

Class: Protein modification. Proteins placed by automatic annotation (unreviewed entries).

Sub-pathway: protein N(6)-(lipoyl)lysine from octanoyl-[acyl-carrier-protein]
Step 2 of 2: lipoyl synthase (EC 2.8.1.8). Genes: lipA (AArcSl_0404, A0A343TG35)
  [[Fe-S] cluster scaffold protein carrying a second [4Fe-4S](2+) cluster] + N(6)-octanoyl-L-lysyl-[protein] + 2 oxidized [2Fe-2S]-[ferredoxin] + 2 S-adenosyl-L-methionine + 4 H(+) = [[Fe-S] cluster scaffold protein] + N(6)-[(R)-dihydrolipoyl]-L-lysyl-[protein] + 4 Fe(3+) + 2 hydrogen sulfide + 2 5'-deoxyadenosine + 2 L-methionine + 2 reduced [2Fe-2S]-[ferredoxin] [RHEA:16585]
